L-lysine biosynthesis via DAP pathway in Sanguibacter gelidistatuariae

Class: Amino-acid biosynthesis. Proteins placed by automatic annotation (unreviewed entries).

Sub-pathway: (S)-tetrahydrodipicolinate from L-aspartate
Step 1 of 4: aspartate kinase (EC 2.7.2.4). Genes: SAMN05216410_0303 (A0A1G6GMV6)
  L-aspartate + ATP = 4-phospho-L-aspartate + ADP [RHEA:23776]
Step 2 of 4: aspartate-semialdehyde dehydrogenase (EC 1.2.1.11). Genes: asd (SAMN05216410_0302, A0A1G6GMW5)
  L-aspartate 4-semialdehyde + phosphate + NADP(+) = 4-phospho-L-aspartate + NADPH + H(+) [RHEA:24284]
Step 3 of 4: 4-hydroxy-tetrahydrodipicolinate synthase (EC 4.3.3.7). Genes: dapA (SAMN05216410_1121, A0A1G6HL33), dapA (SAMN05216410_2206, A0A1G6NRU3)
  L-aspartate 4-semialdehyde + pyruvate = (2S,4S)-4-hydroxy-2,3,4,5-tetrahydrodipicolinate + H2O + H(+) [RHEA:34171]

Sub-pathway: LL-2,6-diaminopimelate from (S)-tetrahydrodipicolinate (succinylase route)
Step 1 of 3: 2,3,4,5-tetrahydropyridine-2,6-dicarboxylate N-succinyltransferase (EC 2.3.1.117). Genes: dapD (SAMN05216410_1866, A0A1G6MF53)
  (S)-2,3,4,5-tetrahydrodipicolinate + succinyl-CoA + H2O = (S)-2-succinylamino-6-oxoheptanedioate + CoA [RHEA:17325]

Sub-pathway: DL-2,6-diaminopimelate from LL-2,6-diaminopimelate
Step 1 of 1: diaminopimelate epimerase (EC 5.1.1.7). Genes: dapF (SAMN05216410_2231, A0A1G6NTR7)
  (2S,6S)-2,6-diaminopimelate = meso-2,6-diaminopimelate [RHEA:15393]

Sub-pathway: L-lysine from DL-2,6-diaminopimelate
Step 1 of 1: diaminopimelate decarboxylase (EC 4.1.1.20). Genes: lysA (SAMN05216410_3489, A0A1G6VN97)
  meso-2,6-diaminopimelate + H(+) = L-lysine + CO2 [RHEA:15101]
